CDP-diacylglycerol biosynthesis in Actinomadura decatromicini

Class: Phospholipid metabolism. Proteins placed by automatic annotation (unreviewed entries).

Sub-pathway: CDP-diacylglycerol from sn-glycerol 3-phosphate
Step 3 of 3: phosphatidate cytidylyltransferase (EC 2.7.7.41). Genes: FXF68_21980 (A0A5D3FJQ5)
  a 1,2-diacyl-sn-glycero-3-phosphate + CTP + H(+) = a CDP-1,2-diacyl-sn-glycerol + diphosphate [RHEA:16229]
